# Starch and sucrose metabolism - Toxoplasma gondii
KEGG pathway tgo00500
Organism: Toxoplasma gondii (Eukaryotes > Protists > Alveolates > Apicomplexans)
The steps and any description are KEGG's general ones. This genome's genes are matched to them by orthology.
Class: Metabolism > Carbohydrate metabolism

[Glycogen degradation, glycogen => glucose-6P (module M00855, complete in this genome)]
(1) Starch => D-Glucose 1-phosphate. Starch + Orthophosphate <=> Amylose + D-Glucose 1-phosphate (R02111, EC 2.4.1.1). Catalysed by glycogen phosphorylase: TGME49_310670 (7900297); glycogen debranching enzyme: TGME49_226910 (7897598).
(2) D-Glucose 1-phosphate <=> D-Glucose 6-phosphate (R08639, EC 5.4.2.2). Catalysed by phosphoglucomutase: GPM1 (7898150), GPM2 (7901217).

[Further reactions]
Amylose <=> Starch (R02110, EC 2.4.1.18). Catalysed by 1,4-alpha-glucan branching enzyme: TGME49_316520 (7897561).
UDP-glucose => Amylose. UDP-glucose + Amylose <=> UDP + Amylose (R00292, EC 2.4.1.11, 2.4.1.242). Catalysed by glycogenin: TGME49_310400 (7895537).
D-Glucose => D-Glucose 6-phosphate. ATP + D-Glucose <=> ADP + D-Glucose 6-phosphate (R00299, EC 2.7.1.1). Catalysed by hexokinase: TGME49_265450 (7893817).
D-Glucose 6-phosphate <=> D-Fructose 6-phosphate (R00771, EC 5.3.1.9). Catalysed by glucose-6-phosphate isomerase: GPI (7896917).
UDP-glucose + D-Glucose 6-phosphate => alpha,alpha'-Trehalose 6-phosphate. UDP-glucose + alpha-D-Glucose 6-phosphate <=> UDP + alpha,alpha'-Trehalose 6-phosphate (R02737, EC 2.4.1.15). Catalysed by trehalose 6-phosphate synthase/phosphatase: TGME49_297720 (7901456).
alpha,alpha'-Trehalose 6-phosphate => alpha,alpha-Trehalose. alpha,alpha'-Trehalose 6-phosphate + H2O <=> alpha,alpha-Trehalose + Orthophosphate (R02778, EC 3.1.3.12). Catalysed by trehalose 6-phosphate synthase/phosphatase: TGME49_297720.
Starch <=> Dextrin + Maltose (R02112, EC 3.2.1.1). Catalysed by alpha-amylase: TGME49_283490 (7896195).
Maltodextrin => Maltose. Maltodextrin + H2O <=> Maltose (R11262, EC 3.2.1.1). Catalysed by alpha-amylase: TGME49_283490.
D-Fructose => D-Fructose 6-phosphate. ATP + D-Fructose <=> ADP + D-Fructose 6-phosphate (R00760, EC 2.7.1.1). Catalysed by hexokinase: TGME49_265450.

[Compounds on the reference map, across all species]
UDP-glucose; D-Glucose; D-Fructose 6-phosphate; Sucrose; D-Glucose 6-phosphate; D-Fructose; D-Glucose 1-phosphate; Cellobiose; Maltose; Isomaltose; Starch; Dextran; GDP-glucose; ADP-glucose; CDP-glucose; beta-D-Glucose 1-phosphate; alpha,alpha'-Trehalose 6-phosphate; Amylose; Dextrin; Cellulose; beta-D-Glucoside; 1,3-beta-D-Glucan; Cyclomaltodextrin; alpha,alpha-Trehalose; alpha-D-Glucose 1,6-bisphosphate; Levanbiose; Cellodextrin; Maltodextrin; Sucrose 6'-phosphate; Maltose 6'-phosphate; (2,1-beta-D-Fructosyl)n; 6-Phospho-beta-D-glucosyl-(1,4)-D-glucose; 3-Ketosucrose; Levan; 1-alpha-D-[(1->4)-alpha-D-Glucosyl](n-1)-alpha-D-glucopyranoside; Sucrose 6-phosphate; alpha-Maltose 1-phosphate

[Modules complete in this genome]
Glycogen degradation, glycogen => glucose-6P (M00855)

[Related pathways]
Glycolysis / Gluconeogenesis; Amino sugar and nucleotide sugar metabolism
